A KEGG organism pathway
Organism: Dermacoccus sp. PAMC28757 (Prokaryotes > Bacteria > Actinomycetota > Dermacoccus)
Projected from a reference pathway through KEGG orthologs, so not all of it need apply to this organism.

[Genes]
* H7F30_04945: ABC transporter substrate-binding protein/permease [K02424]
* H7F30_12390: RNA polymerase sigma factor [K03086]

The pathway described above: Flagellar assembly - Dermacoccus sp. PAMC28757
KEGG pathway derm02040
Class: Cellular Processes > Cell motility
